AGORA2 Lactobacillus farciminis KCTC 3681 DSM 20184: Butanoate metabolism
Organism: Lactobacillus farciminis KCTC 3681 DSM 20184
5 reactions and 4 genes.
Reactions are grouped by the subsystem they have in other AGORA2 strains.

1. Acetyl-CoA:acetoacetyl-CoA transferase, reversible, EC 2.8.3.8
   Acetoacetyl-CoA + Acetate <=> Acetoacetate + Acetyl-CoA  (cytoplasm)
   Genes: FC68_RS07660 and unknown gene

2. Acetyl-CoA:butyrate-CoA transferase, reversible, EC 2.8.3.8
   Acetate + Butanoyl-CoA <=> Acetyl-CoA + Butyrate  (cytoplasm)
   Genes: unknown gene and FC68_RS07660

3. acetolactate decarboxylase, EC 4.1.1.5
   (S)-2-Acetolactate + H+ => (R)-Acetoin + CO2  (cytoplasm)
   Genes: FC68_RS04965

4. acyl-CoA dehydrogenase (butanoyl-CoA), EC 1.3.8.1
   crotonoyl-CoA(4-) + H+ + NADH <=> Butanoyl-CoA + NAD+  (cytoplasm)
   Genes: FC68_RS06610

5. succinate-semialdehyde dehydrogenase (NAD), reversible, EC 1.2.1.16, 1.2.1.24
   H2O + NAD+ + Succinic semialdehyde <=> 2 H+ + NADH + Succinate  (cytoplasm)
   Genes: FC68_RS11025